Organism: Stackebrandtia nassauensis DSM 44728, genome GCF_000024545.1 (Actinomycetota); 10 of 11 orthologous groups of one pathway present.

- IlvA, Threonine deaminase (COG1171; EC 4.3.1.19): SNAS_RS03580 (WP_041625520.1, 407 aa), SNAS_RS15370 (WP_041624928.1, 321 aa), SNAS_RS17340 (WP_013018750.1, 316 aa), SNAS_RS23720 (WP_013020010.1, 336 aa)
- IlvB, Acetolactate synthase large subunit (COG0028; EC 2.2.1.6): SNAS_RS13750 (WP_013018038.1, 576 aa), SNAS_RS13775 (WP_013018043.1, 597 aa), SNAS_RS21485 (WP_013019574.1, 597 aa)
- IlvH, Acetolactate synthase small subunit (COG0440; EC 2.2.1.6): SNAS_RS21480 (WP_013019573.1, 172 aa)
- IlvC, Ketol-acid reductoisomerase (COG0059; EC 1.1.1.86): SNAS_RS21475 (WP_013019572.1, 336 aa)
- IlvD, Dihydroxyacid dehydratase (COG0129; EC 4.2.1.9): SNAS_RS21500 (WP_013019577.1, 614 aa)
- LeuA, Isopropylmalate synthase (COG0119; EC 2.3.3.13): SNAS_RS00620 (WP_013015416.1, 305 aa), SNAS_RS02435 (WP_013015776.1, 569 aa), SNAS_RS09720 (WP_013017234.1, 538 aa)
- LeuC, 3-isopropylmalate dehydratase large subunit (COG0065; EC 4.2.1.33): SNAS_RS24710 (WP_013020207.1, 470 aa)
- LeuD, 3-isopropylmalate dehydratase small subunit (COG0066; EC 4.2.1.33): SNAS_RS24705 (WP_013020206.1, 198 aa)
- IlvE, Branched-chain amino acid aminotransferase (COG0115; EC 2.6.1.42): SNAS_RS21160 (WP_013019508.1, 365 aa), SNAS_RS28240 (WP_013020908.1, 281 aa)
- AspB, Alanine aminotransferase (COG0436; EC 2.6.1.2): SNAS_RS12370 (WP_013017765.1, 445 aa), SNAS_RS18940 (WP_013019067.1, 548 aa), SNAS_RS24480 (WP_013020162.1, 416 aa), SNAS_RS27205 (WP_013020704.1, 361 aa)
Not found in this genome: TyrB (COG1448)

Pathway or system: Isoleucine, leucine, valine biosynthesis.
